Glycerophospholipid metabolism in Glycomyces sambucus

Class: Membrane lipid metabolism. Proteins placed by automatic annotation (unreviewed entries).

Member: glycerol-3-phosphate dehydrogenase [NAD(P)(+)] (EC 1.1.1.94); glycerol-3-phosphate dehydrogenase (NAD(+)) (EC 1.1.1.8). Genes: gpsA (SAMN05216298_4173, A0A1G9KPF1)
  sn-glycerol 3-phosphate + NAD(+) = dihydroxyacetone phosphate + NADH + H(+) [RHEA:11092]
  sn-glycerol 3-phosphate + NADP(+) = dihydroxyacetone phosphate + NADPH + H(+) [RHEA:11096]
